# Protein homeostasis > protein quality control > smallHsp holdase chaperone activities > class-ER protein

Organism: Ananas comosus
Source: MapMan bin assignment (PLAZA 5.0)

Genes assigned to this bin (3):
- Aco030797
- Aco003399
- Aco008007

Identifier: 19.1.8.12
Parent bin: Protein homeostasis > protein quality control > smallHsp holdase chaperone activities
